One subsystem of EMBL GEMs Corynebacterium imitans DSM 44264, a genome-scale metabolic model of Corynebacterium imitans DSM 44264: 5 reactions.
The model file names no subsystems; reactions are grouped by the subsystem or pathway that their identifiers have in BiGG, VMH, KEGG or MetaCyc, so a group may be only a fragment of its pathway.

reaction | equation | compartment | EC | gene rule | PMID
Arsenate transporter (extracellular to periplasm) | Arsenate [extracellular space] ⇌ Arsenate [periplasm] | several | - | - | -
Fatty acid (dodecanoate) transport via facilitated irreversible diffusion (extracellular to periplasm) | Dodecanoate (n-C12:0) [extracellular space] → Dodecanoate (n-C12:0) [periplasm] | several | - | - | -
4-hydroxyphenylacetate transport via diffusion (extracellular to periplasm) | 4-Hydroxyphenylacetate [extracellular space] ⇌ 4-Hydroxyphenylacetate [periplasm] | several | - | - | -
Protoheme transport irreversible out via diffusion (periplasm to extracellular) | Protoheme [periplasm] → Protoheme [extracellular space] | several | - | - | -
Salmochelin S4 Fe III transport via ton system extracellular | H+ [periplasm] + Salmochelin-S4-Fe-III [extracellular space] → H+ [cytosol] + Salmochelin-S4-Fe-III [periplasm] | several | - | - | -

Subsystem: Transport, Outer Membrane